One subsystem of Path2Models BMID000000141880, a genome-scale metabolic model of Mycobacterium ulcerans (strain Agy99): 9 reactions and 47 genes.
The model assigns no subsystems; reactions are grouped by the KEGG pathway of their KEGG reaction, so a group may be only a fragment of its pathway. Arrows are two-way because the pipeline did not curate directions.

1. (S)-3-Hydroxybutanoyl-CoA hydro-lyase, EC 4.2.1.-, 4.2.1.116, 4.2.1.17, 4.2.1.55
   H2O + crotonoyl-CoA(4-) ⇌ (S)-3-hydroxybutanoyl-CoA(4-)  (intracellular)
   Genes: MUL_0209 or MUL_0210 or MUL_0236 or MUL_0295 or MUL_0713 or MUL_0754 or MUL_0756 or MUL_0985 or MUL_1114 or MUL_1414 or MUL_1480 or MUL_1899 or MUL_3313 or MUL_4076 or MUL_4113 or MUL_4708 or MetaCyc_GCUY_551_MONOMER

2. (S)-3-Hydroxybutanoyl-CoA:NAD+ oxidoreductase, EC 1.1.1.157, 1.1.1.211, 1.1.1.35
   H(+) + NADH(2-) + acetoacetyl-CoA(4-) ⇌ (S)-3-hydroxybutanoyl-CoA(4-) + NAD(+)  (intracellular)
   Genes: MUL_0295 or MUL_4537

3. 4-Trimethylammoniobutanal:NAD+ 1-oxidoreductase, EC 1.2.1.3, 1.2.1.47
   H2O + NAD(+) + 4-trimethylammoniobutanal ⇌ 2 H(+) + NADH(2-) + 4-(trimethylammonio)butanoate  (intracellular)
   Genes: MUL_0477 or MUL_0494 or MUL_1122 or MUL_1416 or MUL_2647 or MUL_4760

4. Butanoyl-CoA:(acceptor) 2,3-oxidoreductase, EC 1.3.1.44, 1.3.8.1, 1.3.99.2
   H(+) + NADH(2-) + crotonoyl-CoA(4-) ⇌ butanoyl-CoA + NAD(+)  (intracellular)
   Genes: MUL_1151 or MUL_1233 or MUL_2432 or MUL_2756 or MUL_2757 or MUL_4704 or MUL_4790

5. N6-(L-1,3-Dicarboxypropyl)-L-lysine:NAD+ oxidoreductase, EC 1.5.1.9
   H2O + L-saccharopine + NAD(+) ⇌ H(+) + NADH(2-) + allysine zwitterion + L-glutamate  (intracellular)
   Genes: MetaCyc_GCUY_2931_MONOMER

6. Acetyl-CoA:acetyl-CoA C-acetyltransferase, EC 2.3.1.16, 2.3.1.9
   CoA + acetoacetyl-CoA(4-) ⇌ 2 acetyl-CoA(4-)  (intracellular)
   Genes: MUL_0207 or MUL_0296 or MUL_0357 or MUL_1167 or MUL_3938 or MUL_4082 or MUL_4107 or MUL_4119 or MUL_4717

7. R04313, EC 3.4.-.-
   2 H2O + Protein N6,N6,N6-trimethyl-L-lysine ⇌ N(6),N(6),N(6)-trimethyl-L-lysine + 2 protein polypeptide chain  (intracellular)
   Genes: MUL_1332 or MUL_1334 or MUL_1764 or MUL_4242

8. Glutaryl-CoA:(acceptor) 2,3-oxidoreductase (decarboxylating), EC 1.3.8.6, 1.3.99.7
   CO(2) + crotonoyl-CoA(4-) + a reduced electron-transfer flavoprotein ⇌ Electron-transferring flavoprotein + glutaryl-CoA(5-)  (intracellular)
   Genes: MUL_2825

9. Glutaryl-CoA:dihydrolipoamide S-succinyltransferase, EC 2.3.1.61
   dihydrolipoylprotein + glutaryl-CoA(5-) ⇌ CoA + [Dihydrolipoyllysine-residue succinyltransferase] S-glutaryldihydrolipoyllysine  (intracellular)
   Genes: MUL_3575

Genes: MUL_0295, MUL_4537, MUL_0209, MUL_0210, MUL_0236, MUL_0713, MUL_0754, MUL_0756, MUL_0985, MUL_1114, MUL_1414, MUL_1480, MUL_1899, MUL_3313, MUL_4076, MUL_4113, MUL_4708, MetaCyc_GCUY_551_MONOMER, MUL_0207, MUL_0296, MUL_0357, MUL_1167, MUL_3938, MUL_4082, MUL_4107, MUL_4119, MUL_4717, MUL_1332, MUL_1334, MUL_1764, MUL_4242, MUL_2825, MUL_0477, MUL_0494, MUL_1122, MUL_1416, MUL_2647, MUL_4760, MUL_3575, MUL_1151, MUL_1233, MUL_2432, MUL_2756, MUL_2757, MUL_4704, MUL_4790, MetaCyc_GCUY_2931_MONOMER

Subsystem: Lysine degradation